A KEGG organism pathway
Organism: Desmodus rotundus (common vampire bat) (Eukaryotes > Animals > Mammals > Chiroptera)
Genes are placed on KEGG's reference pathway by orthology. The organism may not use every step.

## Reaction sequence 1
1) 1-Phosphatidyl-D-myo-inositol => (GlcNAc)1 (Ino-P)1. UDP-N-acetyl-D-glucosamine + 1-Phosphatidyl-D-myo-inositol <=> UDP + G00143 (R05916, EC 2.4.1.198). Catalysed by phosphatidylinositol N-acetylglucosaminyltransferase subunit A: PIGA (112313335); phosphatidylinositol N-acetylglucosaminyltransferase subunit H: PIGH (112311653); phosphatidylinositol N-acetylglucosaminyltransferase subunit C: PIGC (112298443); phosphatidylinositol N-acetylglucosaminyltransferase subunit Q: PIGQ (112298261); phosphatidylinositol N-acetylglucosaminyltransferase subunit P: PIGP (112305764); dolichol phosphate-mannose biosynthesis regulatory protein: DPM2 (112306345); phosphatidylinositol N-acetylglucosaminyltransferase subunit Y: PIGY (112317775).
2) (GlcNAc)1 (Ino-P)1 => (GlcN)1 (Ino-P)1. G00143 + H2O <=> G00144 + Acetate (R05917, EC 3.5.1.89). Catalysed by N-acetylglucosaminylphosphatidylinositol deacetylase: PIGL (112308422).
3) (GlcN)1 (Ino-P)1 => (GlcN)1 (Ino(acyl)-P)1. G00144 + Palmitoyl-CoA <=> G00145 + CoA (R05918, EC 2.3.-.-). Catalysed by glucosaminylphosphatidylinositol acyltransferase: PIGW (112316301).
4) (GlcN)1 (Ino(acyl)-P)1 => (GlcN)1 (Ino(acyl)-P)1 (Man)1. Dolichyl phosphate D-mannose + G00145 <=> Dolichyl phosphate + G00146 (R05919, EC 2.4.1.-). Catalysed by GPI mannosyltransferase 1 subunit M: PIGM (112317682); GPI mannosyltransferase 1 subunit X: PIGX (112320493).
5) (GlcN)1 (Ino(acyl)-P)1 (Man)1 <=> (GlcN)1 (Ino(acyl)-P)1 (Man)2. G00146 + Dolichyl phosphate D-mannose <=> G13128 + Dolichyl phosphate (R12350, EC 2.4.1.-). Catalysed by GPI mannosyltransferase 2: PIGV (112299250).
6) (GlcN)1 (Ino(acyl)-P)1 (Man)2 <=> (GlcN)1 (Ino(acyl)-P)1 (Man)2 (EtN)1 (P)1. G13128 + Phosphatidylethanolamine <=> G00148 + 1,2-Diacyl-sn-glycerol (R12351, EC 2.7.-.-). Catalysed by GPI ethanolamine phosphate transferase 1: PIGN (112322732).
7) (GlcN)1 (Ino(acyl)-P)1 (Man)2 (EtN)1 (P)1 => (GlcN)1 (Ino(acyl)-P)1 (Man)3 (EtN)1 (P)1. Dolichyl phosphate D-mannose + G00148 <=> Dolichyl phosphate + G00149 (R05922, EC 2.4.1.-). Catalysed by GPI mannosyltransferase 3: PIGB (112311711).
8) (GlcN)1 (Ino(acyl)-P)1 (Man)3 (EtN)1 (P)1 => (GlcN)1 (Ino(acyl)-P)1 (Man)3 (EtN)2 (P)2. Phosphatidylethanolamine + G00149 <=> 1,2-Diacyl-sn-glycerol + G13044 (R08107, EC 2.7.-.-). Catalysed by GPI ethanolamine phosphate transferase 2/3 subunit F: PIGF (112297944); GPI ethanolamine phosphate transferase 3 subunit O: PIGO (112304559).
9) (GlcN)1 (Ino(acyl)-P)1 (Man)3 (EtN)2 (P)2 => (GlcN)1 (Ino(acyl)-P)1 (Man)3 (EtN)3 (P)3. Phosphatidylethanolamine + G13044 <=> 1,2-Diacyl-sn-glycerol + G13152 (R12702, EC 2.7.-.-). Catalysed by GPI ethanolamine phosphate transferase 2/3 subunit F: PIGF; ethanolamine phosphate transferase 2 subunit G: PIGG (112316840).

## Reaction sequence 2
1) C22970 => C22971. C22970 + H2O <=> C22971 + Hexadecanoic acid (R13398, EC 3.-.-.-). Catalysed by GPI inositol-deacylase: PGAP1 (112308025).
2) C22971 => C22963. C22971 + H2O <=> C22963 + Ethanolamine phosphate (R13399, EC 3.1.-.-). Catalysed by ethanolamine phosphate phosphodiesterase: MPPE1 (112322570).
3) C22963 => C22964. C22963 + H2O <=> C22964 + Unsaturated fatty acid (R13394, EC 3.1.1.-). Catalysed by post-GPI attachment to proteins factor 3: PGAP3 (112316367).
4) C22964 => C22965. C22964 + Stearoyl-CoA <=> C22965 + CoA (R13396, EC 2.3.1.-). Catalysed by post-GPI attachment to proteins factor 2: PGAP2 (112315960).

## Further reactions
- (GlcN)1 (Ino-P)1 => 6-(alpha-D-glucosaminyl)-1D-myo-inositol. G00144 + H2O <=> 6-(alpha-D-glucosaminyl)-1D-myo-inositol + Phosphatidate (R06623, EC 3.1.4.50). Catalysed by glycosylphosphatidylinositol phospholipase D: GPLD1 (112313946).
- Dolichyl phosphate D-mannose + (GlcN)1 (Ino(acyl)-P)1 (Man)3 (EtN)1 (P)1 => (GlcN)1 (Ino(acyl)-P)1 (Man)4 (EtN)1 (P)1. Dolichyl phosphate D-mannose + G00149 <=> Dolichyl phosphate + G00140 (R07129, EC 2.4.1.-). Catalysed by GPI mannosyltransferase 4: PIGZ (112320395).
- (GlcN)1 (Ino(acyl)-P)1 (Man)4 (EtN)1 (P)1 + Phosphatidylethanolamine => (GlcN)1 (Ino(acyl)-P)1 (Man)4 (EtN)2 (P)2. Phosphatidylethanolamine + G00140 <=> 1,2-Diacyl-sn-glycerol + G00141 (R05923, EC 2.7.-.-). Catalysed by GPI ethanolamine phosphate transferase 2/3 subunit F: PIGF; GPI ethanolamine phosphate transferase 3 subunit O: PIGO.
- (GlcN)1 (Ino(acyl)-P)1 (Man)4 (EtN)2 (P)2 + Phosphatidylethanolamine => (GlcN)1 (Ino(acyl)-P)1 (Man)4 (EtN)3 (P)3. Phosphatidylethanolamine + G00141 <=> 1,2-Diacyl-sn-glycerol + G00151 (R05924, EC 2.7.-.-). Catalysed by GPI ethanolamine phosphate transferase 2/3 subunit F: PIGF; ethanolamine phosphate transferase 2 subunit G: PIGG.
- C22972 => Hexadecanoic acid + C22966. C22972 + H2O <=> C22966 + Hexadecanoic acid (R12687, EC 3.-.-.-). Catalysed by GPI inositol-deacylase: PGAP1.

## Other genes on the map
- GPAA1 (112315619): glycosylphosphatidylinositol anchor attachment 1 protein [K05289]
- PIGK (112309310): GPI-anchor transamidase [K05290]
- PIGS (112308819): GPI transamidase component PIG-S [K05291]
- PIGT (112304069): GPI transamidase component PIG-T [K05292]
- PIGU (112303947): phosphatidylinositol glycan anchor biosynthesis class U protein [K05293]

## Compounds on the reference map, across all species
Palmitoyl-CoA; Ethanolamine phosphate; Phosphatidylethanolamine; 1-Phosphatidyl-D-myo-inositol; (GlcNAc)1 (Ino-P)1; (GlcN)1 (Ino-P)1; (GlcN)1 (Ino(acyl)-P)1; (GlcN)1 (Ino(acyl)-P)1 (Man)1; (GlcN)1 (Ino(acyl)-P)1 (Man)2 (EtN)1 (P)1; (GlcN)1 (Ino(acyl)-P)1 (Man)3 (EtN)1 (P)1; UDP-N-acetyl-D-glucosamine; Dolichyl phosphate D-mannose; 6-(alpha-D-glucosaminyl)-1D-myo-inositol; (GlcN)1 (Ino(acyl)-P)1 (Man)3 (EtN)2 (P)2; (GlcN)1 (Man)3 (EtN)2 (P)2 (protein)1 (Ino-P)1; (GlcN)1 (Ino(acyl)-P)1 (Man)2; (GlcN)1 (Ino(acyl)-P)1 (Man)3 (EtN)3 (P)3 (protein)1; (GlcN)1 (Man)3 (EtN)3 (P)3 (protein)1 (Ino-P)1; (GlcN)1 (Ino(acyl)-P)1 (Man)3 (EtN)3 (P)3

The pathway described above: Glycosylphosphatidylinositol (GPI)-anchor biosynthesis - Desmodus rotundus (common vampire bat)
KEGG pathway dro00563
Class: Metabolism > Glycan biosynthesis and metabolism

Cell surface proteins can be attached to the cell membrane via the glycolipid structure called glycosylphosphatidylinositol (GPI) anchor. Hundreds of GPI-anchored proteins have been identified in many eukaryotes ranging from protozoa and fungi to mammals. All protein-linked GPI anchors share a common core structure, characterized by the substructure Man (a1-4) GlcN (a1-6) myo-inositol-1P-lipid. Biosynthesis of GPI anchors proceeds in three stages: (i) preassembly of a GPI precursor in the ER membrane, (ii) attachment of the GPI to the C-terminus of a newly synthesized protein in the lumen of the ER, and (iii) lipid remodeling and/or carbohydrate side-chain modifications in the ER and the Golgi. Defects of GPI anchor biosynthesis gene result in a genetic disorder, paroxysmal nocturnal hemoglobinuria.

## Modules complete in this genome
- GPI-anchor biosynthesis, core oligosaccharide (M00065)
- GPI-anchor remodeling (M00983)

## Related pathways
- N-Glycan biosynthesis; Glycerophospholipid metabolism
